EMBL GEMs Methylosarcina fibrata AML C10: Glycine, serine, alanine, and threonine metabolism
Organism: Methylosarcina fibrata AML C10
3 reactions and 3 genes.
The model file names no subsystems; reactions are grouped by the subsystem or pathway that their identifiers have in BiGG, VMH, KEGG or MetaCyc, so a group may be only a fragment of its pathway.

- L-Homoserine + NAD+ <=> L-Aspartate 4-semialdehyde + H+ + NADH in the cytosol. HSDx (EC 1.1.1.3), encoded by WP_020562612.1.
- L-Allo-threonine => Acetaldehyde + Glycine in the cytosol. L-allo-Threonine Aldolase (EC 4.1.2.5), encoded by WP_020563176.1 or WP_020564604.1.
- L-Threonine => Acetaldehyde + Glycine in the cytosol. Threonine aldolase (EC 4.1.2.5), encoded by WP_020563176.1 or WP_020564604.1.